Butanoate metabolism in Bacteroides paurosaccharolyticus JCM 15092
Subsystem of EMBL GEMs Bacteroides paurosaccharolyticus JCM 15092, a genome-scale metabolic model of Bacteroides paurosaccharolyticus JCM 15092. It holds 3 reactions and 2 genes.
The model file names no subsystems; reactions are grouped by the subsystem or pathway that their identifiers have in BiGG, VMH, KEGG or MetaCyc, so a group may be only a fragment of its pathway.

1. Butyrate kinase, EC 2.7.2.7
   ATP + Butyrate (n-C4:0) => ADP + Butanoyl phosphate  (cytosol)
   Genes: WP_024992992.1

2. Phosphate butyryltransferase, EC 2.3.1.19
   Butanoyl-CoA + Phosphate <=> CoA + Butanoyl phosphate  (cytosol)
   Genes: WP_024992991.1

3. HCO3 equilibration reaction, EC 4.2.1.1
   CO2 + H2O <=> H+ + Bicarbonate  (cytosol)
   Genes: none (spontaneous)